Organism: Schrenkiella parvula
Source: MapMan bin assignment (PLAZA 5.0)

Genes assigned to this bin (3):
- Sp3g00740
- Sp5g13880
- Sp6g29080

MapMan bin: Cell cycle organisation > cell cycle control > regulation > transcription factor (DEL)
Identifier: 13.1.2.3
Parent bin: Cell cycle organisation > cell cycle control > regulation
